Tyrosine metabolism - Nocardioides aromaticivorans
KEGG pathway naro00350
Organism: Nocardioides aromaticivorans (Prokaryotes > Bacteria > Actinomycetota > Nocardioides)
Projected from a reference pathway through KEGG orthologs, so not all of it need apply to this organism.
Class: Metabolism > Amino acid metabolism

[Tyrosine degradation, tyrosine => homogentisate (module M00044, partly present)]
Step 1: L-Tyrosine <=> 3-(4-Hydroxyphenyl)pyruvate. L-Tyrosine + 2-Oxoglutarate <=> 3-(4-Hydroxyphenyl)pyruvate + L-Glutamate (R00734, EC 2.6.1.9). Catalysed by histidinol-phosphate aminotransferase: CFH99_10830.
Step 2: 3-(4-Hydroxyphenyl)pyruvate => Homogentisate. 3-(4-Hydroxyphenyl)pyruvate + Oxygen <=> Homogentisate + CO2 (R02521, EC 1.13.11.27). Catalysed by 4-hydroxyphenylpyruvate dioxygenase: hppD (CFH99_22905).
Step 3: Homogentisate => 4-Maleylacetoacetate. Homogentisate + Oxygen <=> 4-Maleylacetoacetate (R02519, EC 1.13.11.5). Catalysed by homogentisate 1,2-dioxygenase: CFH99_22910.
Step 4: 4-Maleylacetoacetate => 4-Fumarylacetoacetate. Reaction R03181. No gene is listed for this step.
Step 5: 4-Fumarylacetoacetate => Acetoacetate + Fumarate. Acetoacetate + Fumarate <=> 4-Fumarylacetoacetate + H2O (R01364, EC 3.7.1.2). Catalysed by fumarylacetoacetase: fahA (CFH99_22920).

[Further reactions]
* 3,4-Dihydroxyphenylacetate <=> 2-Hydroxy-5-carboxymethylmuconate semialdehyde. 3,4-Dihydroxyphenylacetate + Oxygen <=> 2-Hydroxy-5-carboxymethylmuconate semialdehyde (R03303, EC 1.13.11.15). Catalysed by 3,4-dihydroxyphenylacetate 2,3-dioxygenase: CFH99_04925.
* 3,4-Dihydroxyphenylacetaldehyde => 3,4-Dihydroxyphenylacetate. 3,4-Dihydroxyphenylacetaldehyde + NAD+ + H2O <=> 3,4-Dihydroxyphenylacetate + NADH + H+ (R03300, EC 1.2.1.39). Catalysed by phenylacetaldehyde dehydrogenase: CFH99_21795.
* Tyramine => 4-Hydroxyphenylacetaldehyde. Tyramine + H2O + Oxygen <=> 4-Hydroxyphenylacetaldehyde + Ammonia + Hydrogen peroxide (R02382, EC 1.4.3.21, 1.4.3.4). Catalysed by monoamine oxidase: CFH99_01615, CFH99_04415, CFH99_04610; primary-amine oxidase: CFH99_21825.
* 4-Hydroxyphenylacetaldehyde <=> 4-Hydroxyphenylacetate. 4-Hydroxyphenylacetaldehyde + NAD+ + H2O <=> 4-Hydroxyphenylacetate + NADH + H+ (R02695, EC 1.2.1.39). Catalysed by phenylacetaldehyde dehydrogenase: CFH99_21795.
* Maleylpyruvate <=> 3-Fumarylpyruvate (R03868, EC 5.2.1.4). Catalysed by maleylpyruvate isomerase: CFH99_13200.
* 3-Fumarylpyruvate => Pyruvate + Fumarate. 3-Fumarylpyruvate + H2O <=> Fumarate + Pyruvate (R01085, EC 3.7.1.5). Catalysed by acylpyruvate hydrolase: CFH99_24550.
* 4-Hydroxyphenylacetate => 3,4-Dihydroxyphenylacetate. 4-Hydroxyphenylacetate + Oxygen + NADH + H+ <=> 3,4-Dihydroxyphenylacetate + NAD+ + H2O (R02698, EC 1.14.14.9). Catalysed by 4-hydroxyphenylacetate 3-monooxygenase: CFH99_21920.
* 4-Hydroxyphenylacetaldehyde => 4-Hydroxyphenylethanol. 4-Hydroxyphenylethanol + NAD+ <=> 4-Hydroxyphenylacetaldehyde + NADH + H+ (R04304, EC 1.1.1.90). Catalysed by aryl-alcohol dehydrogenase: CFH99_10285.
* Succinate semialdehyde => Succinate. Succinate semialdehyde + NAD+ + H2O <=> Succinate + NADH + H+ (R00713, EC 1.2.1.16). Catalysed by succinate-semialdehyde dehydrogenase / glutarate-semialdehyde dehydrogenase: CFH99_02200, CFH99_04950, gabD2 (CFH99_06135), gabD2 (CFH99_18155), gabD2 (CFH99_19285), CFH99_22755, CFH99_23575, CFH99_24785.
* Succinate semialdehyde => Succinate. Succinate semialdehyde + NADP+ + H2O <=> Succinate + NADPH + H+ (R00714, EC 1.2.1.16, 1.2.1.79). Catalysed by succinate-semialdehyde dehydrogenase / glutarate-semialdehyde dehydrogenase: CFH99_02200, CFH99_04950, gabD2, CFH99_22755, CFH99_23575, CFH99_24785.
* Dopamine => 3,4-Dihydroxyphenylacetaldehyde. Dopamine + H2O + Oxygen <=> 3,4-Dihydroxyphenylacetaldehyde + Ammonia + Hydrogen peroxide (R04300, EC 1.4.3.21, 1.4.3.4). Catalysed by monoamine oxidase: CFH99_01615, CFH99_04415, CFH99_04610; primary-amine oxidase: CFH99_21825.
* 3-Methoxytyramine => 3-Methoxy-4-hydroxyphenylacetaldehyde. 3-Methoxytyramine + H2O + Oxygen <=> 3-Methoxy-4-hydroxyphenylacetaldehyde + Hydrogen peroxide + Ammonia (R04890, EC 1.4.3.4). Catalysed by monoamine oxidase: CFH99_01615, CFH99_04415, CFH99_04610.
* L-Noradrenaline => 3,4-Dihydroxymandelaldehyde. L-Noradrenaline + H2O + Oxygen <=> 3,4-Dihydroxymandelaldehyde + Ammonia + Hydrogen peroxide (R02532, EC 1.4.3.4). Catalysed by monoamine oxidase: CFH99_01615, CFH99_04415, CFH99_04610.
* L-Normetanephrine => 3-Methoxy-4-hydroxyphenylglycolaldehyde. L-Normetanephrine + H2O + Oxygen <=> 3-Methoxy-4-hydroxyphenylglycolaldehyde + Ammonia + Hydrogen peroxide (R04893, EC 1.4.3.4). Catalysed by monoamine oxidase: CFH99_01615, CFH99_04415, CFH99_04610.
* L-Adrenaline => 3,4-Dihydroxymandelaldehyde. L-Adrenaline + H2O + Oxygen <=> 3,4-Dihydroxymandelaldehyde + Methylamine + Hydrogen peroxide (R02919, EC 1.4.3.4). Catalysed by monoamine oxidase: CFH99_01615, CFH99_04415, CFH99_04610.
* L-Metanephrine => 3-Methoxy-4-hydroxyphenylglycolaldehyde. L-Metanephrine + H2O + Oxygen <=> 3-Methoxy-4-hydroxyphenylglycolaldehyde + Hydrogen peroxide + Methylamine (R04894, EC 1.4.3.4). Catalysed by monoamine oxidase: CFH99_01615, CFH99_04415, CFH99_04610.
* 3-Hydroxyphenylacetate => 3,4-Dihydroxyphenylacetate. 3-Hydroxyphenylacetate + Oxygen + NADH + H+ <=> 3,4-Dihydroxyphenylacetate + NAD+ + H2O (R03299, EC 1.14.14.9). Catalysed by 4-hydroxyphenylacetate 3-monooxygenase: CFH99_21920.
* 3,4-Dihydroxyphenylethyleneglycol <=> 3,4-Dihydroxymandelaldehyde. 3,4-Dihydroxyphenylethyleneglycol + NAD+ <=> 3,4-Dihydroxymandelaldehyde + NADH + H+ (R04880, EC 1.1.1.1). Catalysed by S-(hydroxymethyl)glutathione dehydrogenase / alcohol dehydrogenase: CFH99_04465, CFH99_04640, CFH99_22470; alcohol dehydrogenase, propanol-preferring: CFH99_02105, CFH99_02150, CFH99_15215.
